A KEGG organism pathway
Organism: Methanobacterium paludis (Prokaryotes > Archaea > Methanobacteriota > Methanobacterium)
The steps and any description are KEGG's general ones. This genome's genes are matched to them by orthology.

Reactions
  UDP-glucose <=> UDP-glucuronate. UDP-glucose + H2O + 2 NAD+ <=> UDP-glucuronate + 2 NADH + 2 H+ (R00286, EC 1.1.1.22). Catalysed by UDPglucose 6-dehydrogenase: MSWAN_1588.
  D-Glucose 1-phosphate => UDP-glucose. UTP + D-Glucose 1-phosphate <=> Diphosphate + UDP-glucose (R00289, EC 2.7.7.9). Catalysed by UTP--glucose-1-phosphate uridylyltransferase: MSWAN_0554.
  4-Deoxy-L-threo-hex-4-enopyranuronate <=> 5-Dehydro-4-deoxy-D-glucuronate (R13196, EC 4.2.99.25). Catalysed by unsaturated pyranuronate lyase: MSWAN_0297.
  D-Ribulose 1-phosphate <=> Glycerone phosphate + Glycolaldehyde (R12696, EC 4.1.2.17). Catalysed by L-fuculose-phosphate aldolase: MSWAN_2408.

The pathway described above: Pentose and glucuronate interconversions - Methanobacterium paludis
KEGG pathway mew00040
Class: Metabolism > Carbohydrate metabolism
